Pathway: Sulfur metabolism - Ferrimonas balearica
KEGG pathway fbl00920
Organism: Ferrimonas balearica (Prokaryotes > Bacteria > other Gammaproteobacteria > Ferrimonas)
Derived from the reference map by orthology, which does not show that the pathway is active here.
Class: Metabolism > Energy metabolism

Assimilatory sulfate reduction, sulfate => H2S (module M00176, complete in this genome)
Step 1: Sulfate <=> Adenylyl sulfate. ATP + Sulfate <=> Diphosphate + Adenylyl sulfate (R00529, EC 2.7.7.4). Catalysed by sulfate adenylyltransferase subunit 1: Fbal_1108; sulfate adenylyltransferase subunit 2: Fbal_1107.
Step 2: Adenylyl sulfate => 3'-Phosphoadenylyl sulfate. ATP + Adenylyl sulfate <=> ADP + 3'-Phosphoadenylyl sulfate (R00509, EC 2.7.1.25). Catalysed by adenylylsulfate kinase: Fbal_1110.
Step 3: 3'-Phosphoadenylyl sulfate => Sulfite. Thioredoxin + 3'-Phosphoadenylyl sulfate <=> Thioredoxin disulfide + Sulfite + Adenosine 3',5'-bisphosphate (R02021, EC 1.8.4.8). Catalysed by phosphoadenosine phosphosulfate reductase: Fbal_3186.
Step 4: Sulfite <=> Hydrogen sulfide. Hydrogen sulfide + 3 NADP+ + 3 H2O <=> Sulfite + 3 NADPH + 3 H+ (R00858, EC 1.8.1.2). Catalysed by sulfite reductase (NADPH) flavoprotein alpha-component: Fbal_3188; sulfite reductase (NADPH) hemoprotein beta-component: Fbal_3187.

Cysteine biosynthesis, serine => cysteine (module M00021, complete in this genome)
Step 1: L-Serine => O-Acetyl-L-serine. L-Serine + Acetyl-CoA <=> O-Acetyl-L-serine + CoA (R00586, EC 2.3.1.30). Catalysed by serine O-acetyltransferase: Fbal_2265, Fbal_1443.
Step 2: O-Acetyl-L-serine + Hydrogen sulfide => L-Cysteine. O-Acetyl-L-serine + Hydrogen sulfide <=> L-Cysteine + Acetate (R00897, EC 2.5.1.47). Catalysed by cysteine synthase: Fbal_2424, Fbal_2228.

Further reactions
- 3-(Methylthio)propanoyl-CoA => 3-(Methylthio)acryloyl-CoA. 3-(Methylthio)propanoyl-CoA + Acceptor <=> 3-(Methylthio)acryloyl-CoA + Reduced acceptor (R11130, EC 1.3.99.41). Catalysed by 3-(methylsulfanyl)propanoyl-CoA dehydrogenase: Fbal_3084, Fbal_1932.
- 3'-Phosphoadenylyl sulfate => Adenylyl sulfate. 3'-Phosphoadenylyl sulfate + H2O <=> Adenylyl sulfate + Orthophosphate (R00508, EC 3.1.3.7). Catalysed by 3'(2'), 5'-bisphosphate nucleotidase: Fbal_0226.
- O-Succinyl-L-homoserine + Hydrogen sulfide => Succinate + L-Homocysteine. O-Succinyl-L-homoserine + Hydrogen sulfide <=> L-Homocysteine + Succinate (R01288, EC 2.5.1.48). Catalysed by cystathionine gamma-synthase: Fbal_3513.
- Dimethyl sulfoxide => Dimethyl sulfide. Dimethyl sulfide + Menaquinone + H2O <=> Dimethyl sulfoxide + Menaquinol (R09501, EC 1.8.5.3). Catalysed by anaerobic dimethyl sulfoxide reductase subunit A: Fbal_0235, Fbal_2429, Fbal_1959, Fbal_2476, Fbal_3621; anaerobic dimethyl sulfoxide reductase subunit B: Fbal_1960, Fbal_0236, Fbal_2475, Fbal_3622, Fbal_2430.
- Thiosulfate => Sulfite. Thiosulfate + Cyanide ion <=> Sulfite + Thiocyanate (R01931, EC 2.8.1.1). Catalysed by thiosulfate/3-mercaptopyruvate sulfurtransferase: Fbal_0083; thiosulfate sulfurtransferase: Fbal_0156.
- Thiosulfate <=> Hydrogen sulfide + Sulfite. Thiosulfate + Menaquinol <=> Sulfite + Hydrogen sulfide + Menaquinone (R10149, EC 1.8.5.5). Catalysed by thiosulfate reductase / polysulfide reductase chain A: Fbal_3636.
- L-Homoserine => O-Succinyl-L-homoserine. Succinyl-CoA + L-Homoserine <=> CoA + O-Succinyl-L-homoserine (R01777, EC 2.3.1.46). Catalysed by homoserine O-succinyltransferase/O-acetyltransferase: Fbal_1013.

Compounds on the reference map, across all species
Acetate; 3'-Phosphoadenylyl sulfate; Adenosine 3',5'-bisphosphate; Sulfate; L-Serine; Sulfur; Sulfite; L-Cysteine; L-Homocysteine; Adenylyl sulfate; L-Homoserine; Hydrogen sulfide; Thiosulfate; Cystathionine; O-Acetyl-L-serine; O-Acetyl-L-homoserine; O-Succinyl-L-homoserine; Trithionate

Modules complete in this genome
- Cysteine biosynthesis, serine => cysteine (M00021)
- Assimilatory sulfate reduction, sulfate => H2S (M00176)
- Sulfur reduction, sulfur => sulfide (M00986)
